D-ribose degradation in Mycobacterium tuberculosis variant bovis AF2122/97

Class: Carbohydrate metabolism. Proteins placed by automatic annotation (unreviewed entries).

Sub-pathway: D-ribose 5-phosphate from beta-D-ribopyranose
Step 2 of 2: ribokinase (EC 2.7.1.15). Genes: rbsK (BQ2027_MB2462, A0A1R3Y1K3)
  D-ribose + ATP = D-ribose 5-phosphate + ADP + H(+) [RHEA:13697]
